Organism: Microvenator marinus V1718, genome GCF_007993755.1 (Myxococcota); 23 of 26 orthologous groups of one pathway present.

- AlaS, Alanyl-tRNA synthetase (COG0013; EC 6.1.1.7): FRD01_RS02855 (WP_146957466.1, 874 aa)
  tRNA(Ala) + L-alanine + ATP = L-alanyl-tRNA(Ala) + AMP + diphosphate
- AsnS, Aspartyl/asparaginyl-tRNA synthetase (COG0017; EC 6.1.1.22): FRD01_RS05145 (WP_146958253.1, 466 aa)
  tRNA(Asn) + L-asparagine + ATP = L-asparaginyl-tRNA(Asn) + AMP + diphosphate + H(+)
- ArgS, Arginyl-tRNA synthetase (COG0018; EC 6.1.1.19): FRD01_RS19405 (WP_146962594.1, 637 aa)
  tRNA(Arg) + L-arginine + ATP = L-arginyl-tRNA(Arg) + AMP + diphosphate
- AspS, Aspartyl-tRNA synthetase (COG0173; EC 6.1.1.12): FRD01_RS01590 (WP_249755920.1, 594 aa)
  tRNA(Asp) + L-aspartate + ATP = L-aspartyl-tRNA(Asp) + AMP + diphosphate
- CysS, Cysteinyl-tRNA synthetase (COG0215; EC 6.1.1.16): FRD01_RS09565 (WP_249756143.1, 508 aa)
  tRNA(Cys) + L-cysteine + ATP = L-cysteinyl-tRNA(Cys) + AMP + diphosphate
- GatA, Asp-tRNAAsn/Glu-tRNAGln amidotransferase A subunit or related amidase (COG0154; EC 6.3.5.7): FRD01_RS07915 (WP_249756103.1, 452 aa), FRD01_RS09550 (WP_146959165.1, 478 aa), FRD01_RS18480 (WP_146962372.1, 481 aa)
  L-glutamyl-tRNA(Gln) + L-glutamine + ATP + H2O = L-glutaminyl-tRNA(Gln) + L-glutamate + ADP + phosphate + H(+)
- GatB, Asp-tRNAAsn/Glu-tRNAGln amidotransferase B subunit (COG0064): FRD01_RS04975 (WP_146958191.1, 773 aa), FRD01_RS18475 (WP_146962369.1, 477 aa)
- GatC, Asp-tRNAAsn/Glu-tRNAGln amidotransferase C subunit (COG0721): FRD01_RS18485 (WP_249755733.1, 95 aa)
- GlyS, Glycyl-tRNA synthetase beta subunit (COG0751; EC 6.1.1.14): FRD01_RS10910 (WP_146959530.1, 687 aa)
  tRNA(Gly) + glycine + ATP = glycyl-tRNA(Gly) + AMP + diphosphate
- GlyQ, Glycyl-tRNA synthetase alpha subunit (COG0752; EC 6.1.1.14): FRD01_RS10915 (WP_146959532.1, 295 aa)
  tRNA(Gly) + glycine + ATP = glycyl-tRNA(Gly) + AMP + diphosphate
- HisS, Histidyl-tRNA synthetase (COG0124; EC 6.1.1.21): FRD01_RS08885 (WP_146959035.1, 455 aa)
  tRNA(His) + L-histidine + ATP = L-histidyl-tRNA(His) + AMP + diphosphate + H(+)
- IleS, Isoleucyl-tRNA synthetase (COG0060; EC 6.1.1.5): FRD01_RS17455 (WP_249755707.1, 962 aa)
  tRNA(Ile) + L-isoleucine + ATP = L-isoleucyl-tRNA(Ile) + AMP + diphosphate
- LeuS, Leucyl-tRNA synthetase (COG0495; EC 6.1.1.4): FRD01_RS20620 (WP_146962828.1, 861 aa)
  tRNA(Leu) + L-leucine + ATP = L-leucyl-tRNA(Leu) + AMP + diphosphate
- LysS, Lysyl-tRNA synthetase (class I) (COG1384; EC 6.1.1.6): FRD01_RS07225 (WP_146958719.1, 546 aa)
  tRNA(Lys) + L-lysine + ATP = L-lysyl-tRNA(Lys) + AMP + diphosphate
- MetG, Methionyl-tRNA synthetase (COG0143; EC 6.1.1.10): FRD01_RS04140 (WP_146957894.1, 640 aa)
  tRNA(Met) + L-methionine + ATP = L-methionyl-tRNA(Met) + AMP + diphosphate
- PheS, Phenylalanyl-tRNA synthetase alpha subunit (COG0016; EC 6.1.1.20): FRD01_RS04600 (WP_146958055.1, 343 aa)
  tRNA(Phe) + L-phenylalanine + ATP = L-phenylalanyl-tRNA(Phe) + AMP + diphosphate + H(+)
- PheT, Phenylalanyl-tRNA synthetase beta subunit (COG0072; EC 6.1.1.20): FRD01_RS04595 (WP_146958054.1, 800 aa)
  tRNA(Phe) + L-phenylalanine + ATP = L-phenylalanyl-tRNA(Phe) + AMP + diphosphate + H(+)
- ProS, Prolyl-tRNA synthetase (COG0442; EC 6.1.1.15): FRD01_RS18660 (WP_146962443.1, 576 aa)
  tRNA(Pro) + L-proline + ATP = L-prolyl-tRNA(Pro) + AMP + diphosphate
- SerS, Seryl-tRNA synthetase (COG0172; EC 6.1.1.11): FRD01_RS01340 (WP_146956922.1, 424 aa)
  (1) tRNA(Ser) + L-serine + ATP = L-seryl-tRNA(Ser) + AMP + diphosphate + H(+). (2) tRNA(Sec) + L-serine + ATP = L-seryl-tRNA(Sec) + AMP + diphosphate + H(+)
- TrpS, Tryptophanyl-tRNA synthetase (COG0180; EC 6.1.1.2): FRD01_RS09915 (WP_146959236.1, 327 aa)
  tRNA(Trp) + L-tryptophan + ATP = L-tryptophyl-tRNA(Trp) + AMP + diphosphate + H(+)
- TyrS, Tyrosyl-tRNA synthetase (COG0162; EC 6.1.1.1): FRD01_RS06220 (WP_146958526.1, 446 aa)
  tRNA(Tyr) + L-tyrosine + ATP = L-tyrosyl-tRNA(Tyr) + AMP + diphosphate + H(+)
- ThrS, Threonyl-tRNA synthetase (COG0441; EC 6.1.1.3): FRD01_RS03565 (WP_146957715.1, 604 aa)
  tRNA(Thr) + L-threonine + ATP = L-threonyl-tRNA(Thr) + AMP + diphosphate + H(+)
- ValS, Valyl-tRNA synthetase (COG0525; EC 6.1.1.9): FRD01_RS08115 (WP_146958892.1, 911 aa)
  tRNA(Val) + L-valine + ATP = L-valyl-tRNA(Val) + AMP + diphosphate
Not found in this genome: GRS1 (COG0423), LysU (COG1190), SepRS (COG2024)

Pathway or system: Aminoacyl-tRNA synthetases.
